AMP biosynthesis via salvage pathway in Bifidobacterium oedipodis

Class: Purine metabolism. Proteins placed by automatic annotation (unreviewed entries).

Sub-pathway: AMP from ADP
Step 1 of 1: adenylate kinase (EC 2.7.4.3). Genes: adk (G1C95_1857, A0A7Y0EQP3), adk (G1C95_1705, A0A7Y0HTF0)
  AMP + ATP = 2 ADP [RHEA:12973]

Sub-pathway: AMP from adenine
Step 1 of 1: adenine phosphoribosyltransferase (EC 2.4.2.7). Genes: apt (G1C95_1400, A0A7Y0EQM9)
  AMP + diphosphate = 5-phospho-alpha-D-ribose 1-diphosphate + adenine [RHEA:16609]
